Circadian rhythm - Vicugna pacos (alpaca)
KEGG pathway vpc04710
Organism: Vicugna pacos (alpaca) (Eukaryotes > Animals > Mammals > Artiodactyla)
Genes are placed on KEGG's reference pathway by orthology. The organism may not use every step.
Class: Organismal Systems > Environmental adaptation

Circadian rhythm is an internal biological clock, which enables to sustain an approximately 24-hour rhythm in the absence of environmental cues. In mammals, the circadian clock mechanism consists of cell-autonomous transcription-translation feedback loops that drive rhythmic, 24-hour expression patterns of core clock components. The first negative feedback loop is a rhythmic transcription of period genes (PER1, PER2, and PER3) and chryptochrome genes (CRY1 and CRY2). PER and CRY proteins form a heterodimer, which acts on the CLOCK/BMAL1 heterodimer to repress its own transcription. PER and CRY proteins are phosphorylated by casein kinase epsilon (CKIepsilon), which leads to degradation and restarting of the cycle. The second loop is a positive feedback loop driven by the CLOCK/BMAL1 heterodimer, which initiates transcription of target genes containing E-box cis-regulatory enhancer sequences.

## Interactions and regulation (reference wiring, genes placed by orthology)
Key: -> activation, -| inhibition, => induced expression, =| repressed expression, --- binding, -+- dissociation, ..> indirect effect, -/- lost interaction, ... state change.
RORA/RORB/RORC is linked to NFIL3, BMAL1 and CRY2/CRY1 (relation type not given)
CREB1 is linked to PER1/PER2 (relation type not given)
NR1D1/NR1D2 is linked to NFIL3, BMAL1 and CRY2/CRY1 (relation type not given)
NFIL3 is linked to RORA/RORB/RORC, NR1D1/NR1D2 and PER1/PER2 (relation type not given)
BHLHE40 is linked to BMAL1 (relation type not given)
DBP is linked to RORA/RORB/RORC, NR1D1/NR1D2 and PER1/PER2 (relation type not given)
The complex of CRY2/CRY1 + PER2 + CSNK1D/CSNK1E is linked to the complex of BMAL1 + CLOCK/NPAS2 (relation type not given)
The complex of BMAL1 + CLOCK/NPAS2 is linked to CRY2/CRY1, PER1/PER2, BHLHE40, DBP and NR1D1/NR1D2 (relation type not given)
CSNK1D/CSNK1E is linked to PER1/PER2 (relation type not given)
The complex of RBX1/CUL1/SKP1 + BTRC/FBXW11 is linked to PER1/PER2 (relation type not given)
The complex of RBX1/CUL1/SKP1 + FBXL21P is linked to CRY2/CRY1 (relation type not given)
FBXL21P is linked to FBXL3 (relation type not given)
The complex of RBX1/CUL1/SKP1 + FBXL3 is linked to CRY2/CRY1 (relation type not given)
PRKAA1 group (PRKAA1, PRKAA2, PRKAB1, PRKAB2, PRKAG2, PRKAG3, PRKAG1) is linked to CRY2/CRY1 (relation type not given)

## Genes
CLOCK (102529531): circadian locomoter output cycles protein kaput isoform X1 [K02223; EC 2.3.1.48]
CRY2 (102540259): cryptochrome [K02295]
CRY1 (102541318): cryptochrome [K02295]
BMAL1 (102533174): aryl hydrocarbon receptor nuclear translocator-like protein 1 [K02296]
PER2 (102528788): LOW QUALITY PROTEIN: period circadian protein homolog 2 [K02633]
SKP1 (102537329): S-phase kinase-associated protein 1 [K03094]
CUL1 (102525911): cullin 1 [K03347]
BTRC (102528542): F-box and WD-40 domain protein 1/11 [K03362]
FBXW11 (102539625): F-box and WD-40 domain protein 1/11 [K03362]
NR1D1 (102543760): nuclear receptor subfamily 1 group D member 1 [K03728]
BHLHE40 (102540020): class B basic helix-loop-helix protein 2 [K03729]
RBX1 (102535913): E3 ubiquitin-protein ligase RBX1 [K03868; EC 2.3.2.32]
CREB1 (102531048): cyclic AMP-responsive element-binding protein 1 isoform X1 [K05870]
PRKAA1 (102535416): 5'-AMP-activated protein kinase catalytic subunit alpha-1 [K07198; EC 2.7.11.31]
PRKAA2 (102539712): 5'-AMP-activated protein kinase catalytic subunit alpha-2 [K07198; EC 2.7.11.31]
PRKAB1 (102544672): 5'-AMP-activated protein kinase subunit beta-1 isoform X2 [K07199]
PRKAB2 (102545566): 5'-AMP-activated protein kinase subunit beta-2 isoform X1 [K07199]
PRKAG2 (102525133): 5'-AMP-activated protein kinase subunit gamma-2 [K07200]
PRKAG3 (102535505): LOW QUALITY PROTEIN: 5'-AMP-activated protein kinase subunit gamma-3 [K07200]
PRKAG1 (102535634): 5'-AMP-activated protein kinase subunit gamma-1 isoform X1 [K07200]
NR1D2 (102541128): nuclear receptor subfamily 1 group D member 2 [K08531]
RORA (102532943): RAR-related orphan receptor alpha [K08532]
RORB (102538610): RAR-related orphan receptor beta [K08533]
RORC (102535307): RAR-related orphan receptor gamma [K08534]
CSNK1D (102531827): casein kinase I isoform X1 [K08959; EC 2.7.11.1]
CSNK1E (102526962): casein kinase I isoform X1 [K08960; EC 2.7.11.1]
NPAS2 (102543368): neuronal PAS domain-containing protein 2 [K09026]
DBP (102531469): albumin D box-binding protein [K09056]
NFIL3 (102530437): nuclear factor, interleukin 3 regulated [K09059]
FBXL3 (102526816): F-box and leucine-rich repeat protein 3 [K10269]
FBXL21P (102532048): F-box and leucine-rich repeat protein 21 [K10287]
PER1 (102528079): period circadian protein homolog 1 isoform X1 [K21944]
